Organism: Canicola haemoglobinophilus. Proteins placed by automatic annotation (unreviewed entries).

Sub-pathway: (4-hydroxyphenyl)pyruvate from prephenate (NAD(+) route)
Step 1 of 1: prephenate dehydrogenase (EC 1.3.1.12); chorismate mutase (EC 5.4.99.5). Genes: tyrA (NCTC1659_02011, A0A1V4B3B6)
  prephenate + NAD(+) = 3-(4-hydroxyphenyl)pyruvate + CO2 + NADH [RHEA:13869]
  chorismate = prephenate [RHEA:13897]

Pathway: L-tyrosine biosynthesis (amino-acid biosynthesis) in Canicola haemoglobinophilus.
